Iron-sulfur cluster biosynthesis in Duffyella gerundensis

Class: Cofactor biosynthesis. Proteins placed by automatic annotation (unreviewed entries).

Member: cysteine desulfurase (EC 2.8.1.7). Genes: yfhO (EM595_2683, A0A0U5GQ64)
  (sulfur carrier)-H + L-cysteine = (sulfur carrier)-SH + L-alanine [RHEA:43892]
Other members. Genes: sufE (EM595_1686, A0A0U5L442)
